# Two-component system - Pigmentibacter sp. JX0631
KEGG pathway pij02020
Organism: Pigmentibacter sp. JX0631 (Prokaryotes > Bacteria > Bdellovibrionota > Pigmentibacter)
Genes are placed on KEGG's reference pathway by orthology. The organism may not use every step.
Class: Environmental Information Processing > Signal transduction

Interactions and regulation (reference wiring, genes placed by orthology):
- Key: -> activation, -| inhibition, => induced expression, =| repressed expression, --- binding, -+- dissociation, ..> indirect effect, -/- lost interaction, ... state change.
- Orthophosphate is linked to QEJ31_00155 [phoR] (relation type not given)
- QEJ31_00155 [phoR] -> QEJ31_01460 [phoB]; QEJ31_14325 [phoB1] (phosphorylation)
- D-Glucose 6-phosphate is linked to pgtP (relation type not given)
- Copper is linked to QEJ31_13010 [cusS] (relation type not given)
- QEJ31_13010 [cusS] -> QEJ31_13015 [cusR] (phosphorylation)
- Nitrogen is linked to QEJ31_07770 [ntrY] (relation type not given)
- QEJ31_07770 [ntrY] -> QEJ31_07775 [ntrX]/QEJ31_08990 [ntrX] (phosphorylation)
- the complex of QEJ31_00395 [cheA] group (QEJ31_00395 [cheA], QEJ31_02840 [cheA], QEJ31_05765 [cheA], QEJ31_11415 [cheA], QEJ31_00060 [cheA]) + QEJ31_03475 [mcp] group (QEJ31_03475 [mcp], QEJ31_08060 [mcp], QEJ31_08065 [mcp], QEJ31_08070 [mcp], QEJ31_11400 [mcp], QEJ31_12370 [mcp], QEJ31_12375 [mcp], QEJ31_12380 [mcp], QEJ31_12775 [mcp], QEJ31_13480 [mcp], QEJ31_13485 [mcp]) + QEJ31_00405 [cheW] group (QEJ31_00405 [cheW], QEJ31_02845 [cheW], QEJ31_05745 [cheW], QEJ31_05755 [cheW], QEJ31_11420 [cheW], QEJ31_00055 [cheW]) -> QEJ31_00410 [cheY] group (QEJ31_00410 [cheY], QEJ31_01705 [cheY], QEJ31_09120 [cheY], QEJ31_11395 [cheY], QEJ31_14160 [cheY]); cheB/QEJ31_13975 [cheB]; QEJ31_00390 [cheV]/QEJ31_15460 [cheV] (phosphorylation)
- cheB/QEJ31_13975 [cheB] -| QEJ31_03475 [mcp] group (demethylation)
- QEJ31_05750 [cheR] group (QEJ31_05750 [cheR], QEJ31_11435 [cheR], QEJ31_11580 [cheR], QEJ31_14125 [cheR]) -> QEJ31_03475 [mcp] group (methylation)
- QEJ31_13635 [regB] -> QEJ31_13630 [regA] (phosphorylation)
- QEJ31_13630 [regA] => ccoN; QEJ31_14180 [ccoP]; QEJ31_10170 [cydA]; cydB
- flgM -| QEJ31_09115 [fliA]

Genes:
- QEJ31_00155: ATP-binding protein [K07636; EC 2.7.13.3]
- QEJ31_01460: response regulator transcription factor [K07657]
- QEJ31_14325: response regulator [K07658]
- pstS (QEJ31_15500): phosphate ABC transporter substrate-binding protein PstS [K02040]
- QEJ31_05075: Do family serine endopeptidase [K04771; EC 3.4.21.107]
- QEJ31_02320: efflux RND transporter periplasmic adaptor subunit [K07799]
- QEJ31_02325: efflux RND transporter permease subunit [K07788]
- QEJ31_02330: efflux RND transporter permease subunit [K07789]
- QEJ31_13010: heavy metal sensor histidine kinase [K07644; EC 2.7.13.3]
- QEJ31_13015: heavy metal response regulator transcription factor [K07665]
- QEJ31_01560: flagellin [K02406]
- QEJ31_01980: flagellin [K02406]
- QEJ31_03320: flagellin [K02406]
- QEJ31_03325: flagellin [K02406]
- QEJ31_09350: flagellin [K02406]
- QEJ31_09660: flagellin [K02406]
- QEJ31_12900: flagellin [K02406]
- QEJ31_12990: flagellin [K02406]
- QEJ31_09115: FliA/WhiG family RNA polymerase sigma factor [K02405]
- QEJ31_08825: MotA/TolQ/ExbB proton channel family protein [K02556]
- QEJ31_07925: COX15/CtaA family protein [K02259; EC 1.17.99.9]
- dnaA (QEJ31_07245): chromosomal replication initiator protein DnaA [K02313]
- QEJ31_07010: M15 family metallopeptidase [K08641; EC 3.4.13.22]
- QEJ31_10725: M15 family metallopeptidase [K08641; EC 3.4.13.22]
- QEJ31_06410: lantibiotic dehydratase [K20483; EC 3.13.2.4]
- QEJ31_09940: lanthionine synthetase C family protein [K20484; EC 3.13.2.4]
- QEJ31_01990: anaerobic C4-dicarboxylate transporter [K07792]
- QEJ31_10610: NAD-dependent malic enzyme [K00027; EC 1.1.1.38]
- pgtP (QEJ31_12185): phosphoglycerate transporter protein PgtP [K07783]
- csrA (QEJ31_09165): carbon storage regulator CsrA [K03563]
- QEJ31_01090: CpaF family protein [K02283; EC 7.4.2.8]
- QEJ31_01155: glutamine synthetase III [K01915; EC 6.3.1.2]
- QEJ31_07770: ATP-binding protein [K13598; EC 2.7.13.3]
- QEJ31_07775: sigma-54 dependent transcriptional regulator [K13599]
- QEJ31_08990: response regulator [K13599]
- QEJ31_11145: thiolase family protein [K00626; EC 2.3.1.9]
- QEJ31_13600: thiolase family protein [K00626; EC 2.3.1.9]
- QEJ31_12770: MFS transporter [K11382]
- QEJ31_12440: cation:dicarboxylase symporter family transporter [K11103]
- rpoN (QEJ31_03330): RNA polymerase factor sigma-54 [K03092]
- QEJ31_05750: CheR family methyltransferase [K00575; EC 2.1.1.80]
- QEJ31_11435: protein-glutamate O-methyltransferase CheR [K00575; EC 2.1.1.80]
- QEJ31_11580: protein-glutamate O-methyltransferase CheR [K00575; EC 2.1.1.80]
- QEJ31_14125: CheR family methyltransferase [K00575; EC 2.1.1.80]
- QEJ31_03475: methyl-accepting chemotaxis protein [K03406]
- QEJ31_08060: methyl-accepting chemotaxis protein [K03406]
- QEJ31_08065: methyl-accepting chemotaxis protein [K03406]
- QEJ31_08070: methyl-accepting chemotaxis protein [K03406]
- QEJ31_11400: PAS domain-containing methyl-accepting chemotaxis protein [K03406]
- QEJ31_12370: methyl-accepting chemotaxis protein [K03406]
- QEJ31_12375: methyl-accepting chemotaxis protein [K03406]
- QEJ31_12380: methyl-accepting chemotaxis protein [K03406]
- QEJ31_12775: cache domain-containing protein [K03406]
- QEJ31_13480: cache domain-containing protein [K03406]
- QEJ31_13485: cache domain-containing protein [K03406]
- QEJ31_00405: chemotaxis protein CheW [K03408]
- QEJ31_02845: chemotaxis protein CheW [K03408]
- QEJ31_05745: chemotaxis protein CheW [K03408]
- QEJ31_05755: chemotaxis protein CheW [K03408]
- QEJ31_11420: chemotaxis protein CheW [K03408]
- QEJ31_00055: chemotaxis protein CheW [K03408]
- QEJ31_00395: chemotaxis protein CheA [K03407; EC 2.7.13.3]
- QEJ31_02840: chemotaxis protein CheA [K03407; EC 2.7.13.3]
- QEJ31_05765: hybrid sensor histidine kinase/response regulator [K03407; EC 2.7.13.3]
- QEJ31_11415: chemotaxis protein CheW [K03407; EC 2.7.13.3]
- QEJ31_00060: Hpt domain-containing protein [K03407; EC 2.7.13.3]
- QEJ31_00410: response regulator [K03413]
- QEJ31_01705: response regulator [K03413]
- QEJ31_09120: response regulator [K03413]
- QEJ31_11395: response regulator [K03413]
- QEJ31_14160: response regulator [K03413]
- cheB (QEJ31_00385): chemotaxis-specific protein-glutamate methyltransferase CheB [K03412; EC 3.1.1.61, 3.5.1.44]
- cheB (QEJ31_05770): chemotaxis-specific protein-glutamate methyltransferase CheB [K03412; EC 3.1.1.61, 3.5.1.44]
- cheB (QEJ31_11425): chemotaxis-specific protein-glutamate methyltransferase CheB [K03412; EC 3.1.1.61, 3.5.1.44]
- QEJ31_13975: chemotaxis response regulator protein-glutamate methylesterase [K03412; EC 3.1.1.61, 3.5.1.44]
- QEJ31_00390: chemotaxis protein [K03415]
- QEJ31_15460: chemotaxis protein [K03415]
- QEJ31_04865: response regulator [K02658]
- QEJ31_13635: HAMP domain-containing sensor histidine kinase [K15011; EC 2.7.13.3]
- QEJ31_13630: response regulator [K15012]
- ccoN (QEJ31_14170): cytochrome-c oxidase, cbb3-type subunit I [K15862; EC 7.1.1.9]
- QEJ31_14180: cbb3-type cytochrome c oxidase N-terminal domain-containing protein [K00406]
- QEJ31_10170: cytochrome ubiquinol oxidase subunit I [K00425; EC 7.1.1.7]
- cydB (QEJ31_10175): cytochrome d ubiquinol oxidase subunit II [K00426; EC 7.1.1.7]
- QEJ31_02290: TolC family protein [K12340]
- QEJ31_03000: Hpt domain-containing protein [K20976]
- QEJ31_13435: Hpt domain-containing protein [K20976]
- flgM (QEJ31_02900): flagellar biosynthesis anti-sigma factor FlgM [K02398]
